TGF-beta signaling pathway - Paramormyrops kingsleyae
KEGG pathway pki04350
Organism: Paramormyrops kingsleyae (Eukaryotes > Animals > Fishes > other Teleostei)
Projected from a reference pathway through KEGG orthologs, so not all of it need apply to this organism.
Class: Environmental Information Processing > Signal transduction

Interactions and regulation (reference wiring, genes placed by orthology)
bmp2b group (bmp2b, bmp16, bmp2a, bmp4, bmp6, 111847594 [BMP2], 111848437 [BMP2], 111860359 [BMP2]) activates bmpr1bb group (bmpr1bb, bmpr1ba, acvr1, 111839639 [BMPR1A], 111848416 [BMPR1A], 111847357 [ACVR1], 111849720 [ACVR1]).
bmpr1bb group activates smad1/smad5/smad9 by phosphorylation.
bmpr1bb group binds bmpr2 group (bmpr2, 111840727 [BMPR2], 111846093 [ACVR2A], 111849470 [ACVR2A]) and the complex of hjv + 111840745 [NEO1]/111857388 [NEO1].
inhbb/111835225 [INHBB] activates bmpr1bb group.
The complex of smad10a/smad4b + smad1/smad5/smad9 induces expression of hamp.
The complex of Fe3+ + 111849492 [TF] activates tfr1b/111839917 [TFRC].
tfr1b/111839917 [TFRC] activates tfr2.
tfr2 binds hjv.
Fe3+ binds 111849492 [TF].
111840745 [NEO1]/111857388 [NEO1] binds hjv.
rgmb binds bmpr1bb group.
smad1/smad5/smad9 activates smad10a/smad4b.
grem1/grem2/111859626 [GREM] inhibits bmp16 group (bmp2b, bmp16, bmp2a, bmp4, bmp5, bmp6, bmp7b, bmp8a, gdf5, gdf6a, gdf7, amh, 111847594 [BMP2], 111848437 [BMP2], 111860359 [BMP2], 111857209 [BMP7], 111834105 [GDF6]).
bmp16 group activates bmpr2/111840727 [BMPR2].
nbl1 inhibits bmp16 group.
chrd inhibits bmp16 group.
bmp2a group (bmp2b, bmp16, bmp2a, bmp4, 111847594 [BMP2], 111848437 [BMP2], 111860359 [BMP2]) activates bmpr1bb group.
nog3/111855926 [NOG] inhibits bmp16 group.
bambia/111840204 [BAMBI] inhibits bmpr1bb group.
The complex of smad10a/smad4b + smad1/smad5/smad9 induces expression of id2a group (id2a, id3, 111835949 [ID1], 111857356 [ID1], 111848287 [ID4]).
mapk3/mapk1 inhibits smad1/smad5/smad9 and smad2/smad3/111856558 [SMAD2].
smad2/smad3/111856558 [SMAD2] activates smad10a/smad4b.
tmem53/111836009 [TMEM53] inhibits smad1/smad5/smad9.
lemd3 inhibits smad1/smad5/smad9 and smad2/smad3/111856558 [SMAD2].
thbs1b inhibits ltbp1.
ltbp1 inhibits tgfb5 group (tgfb5, tgfb2, tgfb3, 111838013 [TGFB1], 111841476 [TGFB1], 111844437 [TGFB3]).
tgfb5 group activates tgfbr2l/tgfbr2b.
tgfbr2l/tgfbr2b activates rhoaa group (rhoaa, rhoab, 111839832 [RHOA], 111851074 [RHOA], 111857025 [RHOA], 111860004 [RHOA]) and ppp2r1ba group (ppp2r1ba, ppp2cb, ppp2cab, ppp2ca).
ppp2r1ba group activates rps6kb1a/111839121 [RPS6KB] by dephosphorylation.
rhoaa group activates rock1.
tnfb indirectly activates smad6b.
smad6b inhibits smad2/smad3/111856558 [SMAD2] and smad1/smad5/smad9.
smad6b binds smurf2 group (smurf2, 111843285 [SMURF], 111845486 [SMURF], 111854083 [SMURF]).
smurf2 group inhibits the complex of tgfbr2l/tgfbr2b + 111838972 [TGFBR1]/111851387 [TGFBR1].
bambia/111840204 [BAMBI] inhibits 111838972 [TGFBR1]/111851387 [TGFBR1].
111838972 [TGFBR1]/111851387 [TGFBR1] activates smad2/smad3/111856558 [SMAD2] by phosphorylation.
zfyve9a/zfyve16 dissociates from smad2/smad3/111856558 [SMAD2].
The complex of smad10a/smad4b + smad2/smad3/111856558 [SMAD2] activates the complex of tfdp1b/111845446 [TFDP1] + e2f5/e2f4/111847680 [E2F4_5] + rbl1.
The complex of tfdp1b/111845446 [TFDP1] + e2f5/e2f4/111847680 [E2F4_5] + rbl1 represses expression of mycb/111841624 [MYC].
mycb/111841624 [MYC] inhibits cdkn2.
The complex of skp1 + cul1b/111834008 [CUL1] + rbx1/111853244 [RBX1] inhibits smad2/smad3/111856558 [SMAD2].
skia binds the complex of ncor1 + skila/111853470 [SKIL] + hdac2/111833046 [HDAC1_2]/111854208 [HDAC1_2] + sin3aa/111840877 [SIN3A].
The complex of skia + ncor1 + skila/111853470 [SKIL] + hdac2/111833046 [HDAC1_2]/111854208 [HDAC1_2] + sin3aa/111840877 [SIN3A] inhibits smad10a/smad4b.
fmoda inhibits tgfb5 group.
111859078 [EMP3] binds tgfbr2l/tgfbr2b.
lrrc32/nrros/111859891 [LRRC32] activates tgfb5 group by binding.
tgif1 group (tgif1, 111840208 [TGIF1], 111855144 [TGIF2], 111856416 [TGIF2]) inhibits smad2/smad3/111856558 [SMAD2].
The complex of sp1 + ep300a group (ep300a, crebbpa, 111843207 [EP300], 111853235 [EP300]) induces expression of cdkn2.
fsta inhibits inhbaa group (inhbaa, inhbab, inhbb, 111835225 [INHBB]).
inhbaa group activates acvr2ba group (acvr2ba, 111846093 [ACVR2A], 111849470 [ACVR2A], 111849750 [ACVR2B]).
inhbaa group inhibits tgfb5 group and ndr2/111860051 [NODAL].
ndr2/111860051 [NODAL] activates acvr2ba group.
111841147 [LEFTY]/111857668 [LEFTY] inhibits tgfb5 group and ndr2/111860051 [NODAL].
bambia/111840204 [BAMBI] inhibits acvr1 group (acvr1, acvr1ba, 111847357 [ACVR1], 111849720 [ACVR1], 111854507 [ACVR1B]).
acvr1 group activates smad2/smad3/111856558 [SMAD2] by phosphorylation.
acvr1ba group (acvr1ba, acvr1c, 111854507 [ACVR1B], 111858375 [ACVR1C]) activates smad2/smad3/111856558 [SMAD2] by phosphorylation.
The complex of smad10a/smad4b + smad2/smad3/111856558 [SMAD2] induces expression of pitx2/111834454 [PITX2].

Genes
skp1 (111839552): S-phase kinase-associated protein 1 [K03094]
skp1 (111847937): S-phase kinase-associated protein 1 [K03094]
tnfb (111838992): tumor necrosis factor-like [K03156]
111834008: cullin-1-like [K03347]
cul1b (111855000): cullin-1 [K03347]
ppp2r1ba (111844798): serine/threonine-protein phosphatase 2A 65 kDa regulatory subunit A beta isoform [K03456]
rbx1 (111845210): E3 ubiquitin-protein ligase RBX1 [K03868; EC 2.3.2.32]
111853244: RING-box protein 1 [K03868; EC 2.3.2.32]
mapk3 (111835825): mitogen-activated protein kinase 1-like [K04371; EC 2.7.11.24]
mapk1 (111857802): mitogen-activated protein kinase 1 [K04371; EC 2.7.11.24]
111841624: transcriptional regulator Myc-1-like [K04377]
mycb (111846207): transcriptional regulator Myc-2-like [K04377]
ppp2cb (111835938): serine/threonine-protein phosphatase 2A catalytic subunit beta isoform [K04382; EC 3.1.3.16]
ppp2cab (111839546): serine/threonine-protein phosphatase 2A catalytic subunit alpha isoform-like isoform X1 [K04382; EC 3.1.3.16]
ppp2ca (111847940): serine/threonine-protein phosphatase 2A catalytic subunit alpha isoform [K04382; EC 3.1.3.16]
tgfbr2l (111857200): TGF-beta receptor type-2-like [K04388; EC 2.7.11.30]
tgfbr2b (111857846): TGF-beta receptor type-2 isoform X1 [K04388; EC 2.7.11.30]
111843207: CREB-binding protein-like isoform X1 [K04498; EC 2.3.1.48]
ep300a (111845232): histone acetyltransferase p300-like isoform X1 [K04498; EC 2.3.1.48]
111853235: histone acetyltransferase p300-like isoform X1 [K04498; EC 2.3.1.48]
crebbpa (111860582): CREB-binding protein-like isoform X1 [K04498; EC 2.3.1.48]
smad2 (111842093): mothers against decapentaplegic homolog 2 isoform X1 [K04500]
111856558: mothers against decapentaplegic homolog 2-like [K04500]
smad10a (111838434): mothers against decapentaplegic homolog 4 [K04501]
smad4b (111856532): mothers against decapentaplegic homolog 4 isoform X1 [K04501]
111839832: rho-related GTP-binding protein RhoA-D [K04513]
rhoaa (111842305): rho-related GTP-binding protein RhoA-C-like [K04513]
111851074: rho-related GTP-binding protein RhoA-D-like [K04513]
rhoab (111855859): transforming protein RhoA [K04513]
111857025: rho-related GTP-binding protein RhoA-C-like isoform X1 [K04513]
111860004: transforming protein RhoA-like [K04513]
rock1 (111845883): rho-associated protein kinase 1 [K04514; EC 2.7.11.39]
ncor1 (111854760): nuclear receptor corepressor 1 isoform X1 [K04650]
chrd (111849000): chordin [K04657]
nog3 (111849636): noggin [K04658]
111855926: noggin-3-like [K04658]
fsta (111857495): follistatin-A isoform X1 [K04661]
bmp4 (111859967): bone morphogenetic protein 4 [K04662]
bmp5 (111852794): bone morphogenetic protein 5 [K04663]
gdf5 (111837479): growth/differentiation factor 5 isoform X1 [K04664]
amh (111860146): muellerian-inhibiting factor isoform X1 [K04665]
ndr2 (111841968): nodal homolog [K04666]
111860051: nodal homolog 2-A-like [K04666]
inhbaa (111837875): inhibin beta A chain-like [K04667]
inhbab (111859533): inhibin beta A chain [K04667]
111841147: left-right determination factor 2-like isoform X1 [K04668]
111857668: left-right determination factor 2-like [K04668]
111846093: activin receptor type-2A-like [K04670; EC 2.7.11.30]
111849470: activin receptor type-2A isoform X1 [K04670; EC 2.7.11.30]
111840727: bone morphogenetic protein receptor type-2-like [K04671; EC 2.7.11.30]
bmpr2 (111858338): bone morphogenetic protein receptor type-2 [K04671; EC 2.7.11.30]
111839639: bone morphogenetic protein receptor type-1A-like isoform X1 [K04673; EC 2.7.11.30]
111848416: bone morphogenetic protein receptor type-1A-like [K04673; EC 2.7.11.30]
111838972: TGF-beta receptor type-1 isoform X1 [K04674; EC 2.7.11.30]
111851387: TGF-beta receptor type-1-like [K04674; EC 2.7.11.30]
111847357: activin receptor type-1-like isoform X1 [K04675; EC 2.7.11.30]
111849720: activin receptor type-1-like [K04675; EC 2.7.11.30]
acvr1 (111856538): activin receptor type-1 isoform X1 [K04675; EC 2.7.11.30]
smad1 (111837233): mothers against decapentaplegic homolog 1 [K04676]
smad6b (111845622): mothers against decapentaplegic homolog 6 [K04677]
111843285: E3 ubiquitin-protein ligase SMURF2-like [K04678; EC 2.3.2.26]
111845486: E3 ubiquitin-protein ligase SMURF1-like isoform X1 [K04678; EC 2.3.2.26]
smurf2 (111848147): E3 ubiquitin-protein ligase SMURF2 [K04678; EC 2.3.2.26]
111854083: E3 ubiquitin-protein ligase SMURF1 isoform X1 [K04678; EC 2.3.2.26]
zfyve9a (111846005): zinc finger FYVE domain-containing protein 9 isoform X1 [K04679]
zfyve16 (111857767): zinc finger FYVE domain-containing protein 16-like isoform X1 [K04679]
111835949: DNA-binding protein inhibitor ID-1-like [K04680]
111857356: DNA-binding protein inhibitor ID-1-like [K04680]
rbl1 (111835320): retinoblastoma-like protein 1 [K04681]
e2f5 (111846201): transcription factor E2F5 isoform X1 [K04682]
111847680: transcription factor E2F4-like isoform X1 [K04682]
e2f4 (111851889): transcription factor E2F4-like [K04682]
111845446: transcription factor Dp-1-like [K04683]
tfdp1b (111855931): transcription factor Dp-1 [K04683]
sp1 (111835274): transcription factor Sp1 [K04684]
cdkn2 (111859259): cyclin-dependent kinase 4 inhibitor B-like [K04685]
111834454: pituitary homeobox 2-like [K04686]
pitx2 (111849378): pituitary homeobox 2 isoform X1 [K04686]
111839121: ribosomal protein S6 kinase beta-2-like [K04688; EC 2.7.11.1]
rps6kb1a (111854744): ribosomal protein S6 kinase beta-1 isoform X1 [K04688; EC 2.7.11.1]
111833046: histone deacetylase 1 [K06067; EC 3.5.1.98]
hdac2 (111842990): histone deacetylase 2 [K06067; EC 3.5.1.98]
111854208: histone deacetylase 1-like [K06067; EC 3.5.1.98]
111839917: transferrin receptor protein 1-like [K06503]
tfr1b (111847402): transferrin receptor protein 1 [K06503]
111840745: neogenin-like isoform X1 [K06766]
111857388: neogenin-like isoform X1 [K06766]
rgmb (111839281): RGM domain family member B [K06847]
fmoda (111854430): fibromodulin [K08121]
111840204: BMP and activin membrane-bound inhibitor [K10162]
bambia (111850013): BMP and activin membrane-bound inhibitor [K10162]
111840877: paired amphipathic helix protein Sin3a-like isoform X1 [K11644]
sin3aa (111849705): paired amphipathic helix protein Sin3a-like [K11644]
111838013: transforming growth factor beta-1-like [K13375]
111841476: transforming growth factor beta-1-like isoform X1 [K13375]
tgfb5 (111835201): transforming growth factor beta-2-like isoform X1 [K13376]
tgfb2 (111851556): transforming growth factor beta-2 [K13376]
111844437: transforming growth factor beta-3-like [K13377]
tgfb3 (111852442): transforming growth factor beta-3 [K13377]
111854507: activin receptor type-1B-like [K13567; EC 2.7.11.30]
acvr1ba (111860626): activin receptor type-1B-like isoform X1 [K13567; EC 2.7.11.30]
acvr1c (111835935): activin receptor type-1C-like isoform X1 [K13568; EC 2.7.11.30]
111858375: activin receptor type-1C-like [K13568; EC 2.7.11.30]
bmpr1bb (111842039): bone morphogenetic protein receptor type-1B-like isoform X1 [K13578; EC 2.7.11.30]
bmpr1ba (111856572): bone morphogenetic protein receptor type-1B isoform X1 [K13578; EC 2.7.11.30]
111849750: activin receptor type-2B [K13596; EC 2.7.11.30]
acvr2ba (111850174): activin receptor type-2B-like [K13596; EC 2.7.11.30]
111849492: serotransferrin-1-like [K14736]
bmp6 (111840752): bone morphogenetic protein 6 isoform X1 [K16620]
bmp7b (111840524): bone morphogenetic protein 7-like [K16621]
111857209: bone morphogenetic protein 7-like [K16621]
bmp8a (111854289): bone morphogenetic protein 8A [K16622]
smad5 (111836416): mothers against decapentaplegic homolog 5 [K16790]
smad9 (111840449): mothers against decapentaplegic homolog 9 [K16791]
thbs1b (111838851): thrombospondin-1 isoform X1 [K16857]
id2a (111857949): DNA-binding protein inhibitor ID-2 [K17693]
id3 (111859632): DNA-binding protein inhibitor ID-3 [K17694]
111848287: DNA-binding protein inhibitor ID-4-like isoform X1 [K17695]
skila (111850498): Ski-like protein [K18499]
111853470: Ski-like protein [K18499]
111840208: homeobox protein AKR-like isoform X1 [K19383]
tgif1 (111858553): homeobox protein AKR-like [K19383]
lemd3 (111851560): inner nuclear membrane protein Man1 [K19410]
111855144: homeobox protein TGIF2-like [K19553]
111856416: homeobox protein TGIF2-like isoform X1 [K19553]
nbl1 (111853075): neuroblastoma suppressor of tumorigenicity 1 [K19558]
ltbp1 (111839299): latent-transforming growth factor beta-binding protein 1 isoform X1 [K19559]
111834105: growth/differentiation factor 6-A-like isoform X1 [K20012]
gdf6a (111845431): growth/differentiation factor 6-A-like [K20012]
gdf7 (111855575): growth/differentiation factor 7 [K20013]
bmp2b (111837303): bone morphogenetic protein 2 [K21283]
bmp16 (111844909): bone morphogenetic protein 2-like [K21283]
111847594: bone morphogenetic protein 2-like [K21283]
111848437: bone morphogenetic protein 7-like [K21283]
bmp2a (111857901): bone morphogenetic protein 2-like isoform X1 [K21283]
111860359: bone morphogenetic protein 2-like [K21283]
111835225: inhibin beta B chain-like isoform X1 [K22687]
inhbb (111851727): inhibin beta B chain [K22687]
hjv (111838437): hemojuvelin [K23100]
hamp (111844532): hepcidin [K23106]
grem1 (111838865): gremlin [K23318]
grem2 (111853667): gremlin [K23318]
111859626: gremlin [K23318]
adamtsl7 (111844215): thrombospondin type-1 domain-containing protein 4-like isoform X1 [K23377]
thsd4 (111847965): thrombospondin type-1 domain-containing protein 4 isoform X1 [K23377]
111848223: thrombospondin type-1 domain-containing protein 4-like [K23377]
smad3 (111845594): mothers against decapentaplegic homolog 3 [K23605]
tfr2 (111836365): transferrin receptor protein 2 [K23910]
111859078: epithelial membrane protein 3 [K26257]
lrrc32 (111858440): transforming growth factor beta activator LRRC32 [K26316]
111859891: transforming growth factor beta activator LRRC32 [K26316]
nrros (111840842): negative regulator of reactive oxygen species-like [K26317]
skia (111859096): Ski oncogene [K26503]
111836009: transmembrane protein 53 [K28359]
tmem53 (111846021): transmembrane protein 53 [K28359]
